# Carbon fixation pathways in prokaryotes - Methanothermococcus okinawensis
KEGG pathway mok00720
Organism: Methanothermococcus okinawensis (Prokaryotes > Archaea > Methanobacteriota > Methanothermococcus)
Derived from the reference map by orthology, which does not show that the pathway is active here.
Class: Metabolism > Energy metabolism

Carbon fixation is an important pathway for autotrophs living in various environments. Plants and cyanobacteria fix CO2 as organic compounds using solar energy mainly by the reductive pentose phosphate cycle (also called Calvin cycle, Calvin-Benson cycle, or Calvin-Benson-Bassham cycle). There are, at least, five additional carbon fixation pathways known to exist in autotrophic bacteria and archaea, which differ in reducing compounds, energy source, and oxygen sensitivity of enzymes. (i) The reductive citric acid cycle (Arnon-Buchanan cycle) is found in microaerophiles and anaerobes, such as green sulfur bacteria. In one complete turn of this cycle, four molecules of CO2 are fixed by the enzymes that are sensitive to oxygen, resulting in the production of one molecule of oxaloacetate, which is itself an intermediate of the cycle. (ii) The reductive acetyl-CoA pathway (Wood-Ljungdahl pathway) is found in strictly anaerobic bacteria and archaea (Proteobacteria, Planctomycetes, Spirochaetes, and Euryarchaeota), some of which are methane-forming. A bifunctional enzyme, carbon monoxide dehydrogenase/acetyl-CoA synthase, catalyzes the reactions from CO2 to CO and from CO2 to a methyl group, and then to generate acetyl-CoA. (iii) The 3-hydroxypropionate bicycle is found in some green non-sulphur bacteria of the family Chloroflexaceae. In one complete turn of this bicycle, three molecules of bicarbonate are converted into one molecule of pyruvate. In addition, this bicycle provides the secondary benefit of useful intermediates for biosynthesis: acetyl-CoA, glyoxylate, and succinyl-CoA. (iv) The hydroxypropionate-hydroxybutyrate cycle is found in aerobic Crenarchaeota, Acidianus, Metallosphaera, and Sulfolobales. Some of the intermediates and the carboxylation reactions are the same as in the 3-hydroxypropionate bicycle. One complete turn of this cycle generates two molecules of acetyl-CoA, one of which is reutilized in the the cycle and the other is removed for cell material biosynthesis. (v) The dicarboxylate-hydroxybutyrate cycle was named after its intermediates: succinate (a kind of dicarboxylate) and hydroxybutyrate. This cycle has been found only in Ignicoccus hospitals, a strictly anaerobic hyperthermophilic archaea. Recent genome study suggests that this cycle may exist in Desulfurococcales (to which Ignicoccus belongs) and Thermoproteales (a taxon close to the origin of archaea). The first half of the cycle, from acetyl-CoA to succinate-CoA, corresponds to the reductive citric acid cycle and the latter half of the cycle, from succinate-CoA to two molecules of acetyl-CoA, corresponds to the hydroxypropionate-hydroxybutyrate cycle.

Incomplete reductive citrate cycle, acetyl-CoA => oxoglutarate (module M00620, complete in this genome)
Step 1: Acetyl-CoA => Pyruvate. 2 Reduced ferredoxin + Acetyl-CoA + CO2 + 2 H+ <=> 2 Oxidized ferredoxin + Pyruvate + CoA (R01196, EC 1.2.7.1, 1.2.7.11). Catalysed by pyruvate ferredoxin oxidoreductase alpha subunit: Metok_0941; pyruvate ferredoxin oxidoreductase beta subunit: Metok_0940; pyruvate ferredoxin oxidoreductase delta subunit: Metok_0942; pyruvate ferredoxin oxidoreductase gamma subunit: Metok_0943; 2-oxoglutarate/2-oxoacid ferredoxin oxidoreductase subunit alpha: Metok_0732; 2-oxoglutarate/2-oxoacid ferredoxin oxidoreductase subunit beta: Metok_0148.
Step 2: Pyruvate => Oxaloacetate. ATP + Pyruvate + HCO3- <=> ADP + Orthophosphate + Oxaloacetate (R00344, EC 6.4.1.1). Catalysed by pyruvate carboxylase subunit A: Metok_0537; pyruvate carboxylase subunit B: Metok_0536.
Step 3: Oxaloacetate => (S)-Malate. (S)-Malate + NAD+ <=> Oxaloacetate + NADH + H+ (R00342, EC 1.1.1.37). Catalysed by malate dehydrogenase: Metok_0887.
Step 4: (S)-Malate <=> Fumarate. (S)-Malate <=> Fumarate + H2O (R01082, EC 4.2.1.2). Catalysed by fumarate hydratase subunit alpha: Metok_0877; fumarate hydratase subunit beta: Metok_0526.
Step 5: Fumarate <=> Succinate. Fumarate + Coenzyme M + Coenzyme B <=> Succinate + Coenzyme M 7-mercaptoheptanoylthreonine-phosphate heterodisulfide (R10660, EC 1.3.4.1). Catalysed by fumarate reductase (CoM/CoB) subunit A: Metok_0260; fumarate reductase (CoM/CoB) subunit B: Metok_1350.
Step 6: Succinate => Succinyl-CoA. ATP + Succinate + CoA <=> ADP + Orthophosphate + Succinyl-CoA (R00405, EC 6.2.1.5). Catalysed by succinyl-CoA synthetase alpha subunit: Metok_0361; succinyl-CoA synthetase beta subunit: Metok_0129.
Step 7: Succinyl-CoA => 2-Oxoglutarate. 2 Reduced ferredoxin + Succinyl-CoA + CO2 + 2 H+ <=> 2 Oxidized ferredoxin + 2-Oxoglutarate + CoA (R01197, EC 1.2.7.11, 1.2.7.3). Catalysed by 2-oxoglutarate/2-oxoacid ferredoxin oxidoreductase subunit alpha: Metok_0732; 2-oxoglutarate/2-oxoacid ferredoxin oxidoreductase subunit beta: Metok_0148; 2-oxoglutarate ferredoxin oxidoreductase subunit delta: Metok_0814; 2-oxoglutarate ferredoxin oxidoreductase subunit gamma: Metok_0149.

Further reactions
  Acetoacetyl-CoA => Acetyl-CoA. 2 Acetyl-CoA <=> CoA + Acetoacetyl-CoA (R00238, EC 2.3.1.9). Catalysed by acetyl-CoA C-acetyltransferase: Metok_1479.
  Pyruvate => Phosphoenolpyruvate. ATP + Pyruvate + H2O <=> AMP + Phosphoenolpyruvate + Orthophosphate (R00199, EC 2.7.9.2). Catalysed by pyruvate, water dikinase: Metok_1096.
  CO2 => CO. CO + H2O + 2 Oxidized ferredoxin <=> CO2 + 2 Reduced ferredoxin + 2 H+ (R07157, EC 1.2.7.4). Catalysed by anaerobic carbon-monoxide dehydrogenase iron sulfur subunit: Metok_0938, Metok_0939.
  CO + 5-Methyltetrahydrofolate => Acetyl-CoA + Tetrahydrofolate. Tetrahydrofolate + Acetyl-CoA <=> 5-Methyltetrahydrofolate + CoA + CO (R10243, EC 2.1.1.258, 2.3.1.169). Catalysed by acetyl-CoA decarbonylase/synthase, CODH/ACS complex subunit delta: Metok_0141; acetyl-CoA decarbonylase/synthase, CODH/ACS complex subunit gamma: Metok_0142.
  Acetate => Acetyl-CoA. ATP + Acetate + CoA <=> AMP + Diphosphate + Acetyl-CoA (R00235, EC 6.2.1.1). Catalysed by acetyl-CoA synthetase: Metok_1401.

Compounds on the reference map, across all species
CO2; Pyruvate; Acetyl-CoA; 2-Oxoglutarate; Acetate; Oxaloacetate; Succinate; Glyoxylate; Formate; Phosphoenolpyruvate; Malonyl-CoA; Succinyl-CoA; Propanoyl-CoA; Tetrahydrofolate; Fumarate; 5,10-Methylenetetrahydrofolate; (S)-Malate; Citrate; 3-Oxopropanoate; Acetyl phosphate; Succinate semialdehyde; 10-Formyltetrahydrofolate; CO; HCO3-; Isocitrate; Acetoacetyl-CoA; cis-Aconitate; 5-Methyltetrahydrofolate; 5,10-Methenyltetrahydrofolate; (3S)-Citryl-CoA; (S)-Methylmalonyl-CoA; Crotonoyl-CoA; Propenoyl-CoA; 4-Hydroxybutanoic acid; (3S)-Citramalyl-CoA; 3-Hydroxypropanoate; (S)-3-Hydroxybutanoyl-CoA; (R)-Methylmalonyl-CoA; L-Malyl-CoA; 3-Hydroxypropionyl-CoA; L-erythro-3-Methylmalyl-CoA; 2-Methylfumaryl-CoA; 4-Hydroxybutyryl-CoA; 3-Methylfumaryl-CoA

Modules complete in this genome
  Incomplete reductive citrate cycle, acetyl-CoA => oxoglutarate (M00620)
